Glycerol fermentation in Fusarium pseudograminearum CS3096

Class: Polyol metabolism. Proteins placed by automatic annotation (unreviewed entries).

Sub-pathway: glycerone phosphate from glycerol (oxidative route)
Step 2 of 2: glycerone kinase (EC 2.7.1.29); triokinase (EC 2.7.1.28). Genes: FPSE_02329 (K3UXL3), FPSE_02774 (K3W269)
  dihydroxyacetone + ATP = dihydroxyacetone phosphate + ADP + H(+) [RHEA:15773]
  D-glyceraldehyde + ATP = D-glyceraldehyde 3-phosphate + ADP + H(+) [RHEA:13941]
